# Galactose metabolism - Galbibacter sp. BG1
KEGG pathway gaa00052
Organism: Galbibacter sp. BG1 (Prokaryotes > Bacteria > Bacteroidota > Galbibacter)
The steps and any description are KEGG's general ones. This genome's genes are matched to them by orthology.
Only part of this genome's gene assignments is listed here.
Class: Metabolism > Carbohydrate metabolism

## Galactose degradation, Leloir pathway, galactose => alpha-D-glucose-1P (module M00632, complete in this genome)
Step 1: D-Galactose <=> alpha-D-Galactose (R10619, EC 5.1.3.3). Catalysed by aldose 1-epimerase: HX109_01030, HX109_02305.
Step 2: alpha-D-Galactose => alpha-D-Galactose 1-phosphate. ATP + alpha-D-Galactose <=> ADP + alpha-D-Galactose 1-phosphate (R01092, EC 2.7.1.6). Catalysed by galactokinase: galK (HX109_16140).
Step 3: alpha-D-Galactose 1-phosphate + UDP-glucose <=> UDP-alpha-D-galactose + D-Glucose 1-phosphate. UDP-glucose + alpha-D-Galactose 1-phosphate <=> D-Glucose 1-phosphate + UDP-alpha-D-galactose (R00955, EC 2.7.7.12). Catalysed by UDPglucose--hexose-1-phosphate uridylyltransferase: HX109_16135.
Step 4: UDP-alpha-D-galactose <=> UDP-glucose. UDP-glucose <=> UDP-alpha-D-galactose (R00291, EC 5.1.3.2). Catalysed by UDP-glucose 4-epimerase: galE (HX109_03900).

## Further reactions
- D-Tagatose 6-phosphate <=> D-Tagatose 1,6-bisphosphate. D-Tagatose 6-phosphate + ATP <=> D-Tagatose 1,6-bisphosphate + ADP (R03236, EC 2.7.1.11). Catalysed by 6-phosphofructokinase 1: pfkA (HX109_01505).
- D-Tagatose 6-phosphate <=> D-Tagatose 1,6-bisphosphate. CTP + D-Tagatose 6-phosphate <=> CDP + D-Tagatose 1,6-bisphosphate (R03237, EC 2.7.1.11). Catalysed by 6-phosphofructokinase 1: pfkA.
- D-Tagatose 6-phosphate <=> D-Tagatose 1,6-bisphosphate. UTP + D-Tagatose 6-phosphate <=> UDP + D-Tagatose 1,6-bisphosphate (R03238, EC 2.7.1.11). Catalysed by 6-phosphofructokinase 1: pfkA.
- D-Tagatose 6-phosphate <=> D-Tagatose 1,6-bisphosphate. ITP + D-Tagatose 6-phosphate <=> IDP + D-Tagatose 1,6-bisphosphate (R03239, EC 2.7.1.11). Catalysed by 6-phosphofructokinase 1: pfkA.
- alpha-D-Galactosyl-(1->3)-1D-myo-inositol <=> D-Galactose + myo-Inositol. alpha-D-Galactosyl-(1->3)-1D-myo-inositol + H2O <=> myo-Inositol + D-Galactose (R01194, EC 3.2.1.22). Catalysed by alpha-galactosidase: HX109_09720.
- Raffinose => Sucrose. Raffinose + H2O <=> D-Galactose + Sucrose (R01103, EC 3.2.1.22). Catalysed by alpha-galactosidase: HX109_09720.
- Sucrose => D-Glucose + D-Fructose. Sucrose + H2O <=> D-Fructose + D-Glucose (R00801, EC 3.2.1.20). Catalysed by alpha-glucosidase: HX109_00200.
- Melibiose => D-Galactose + D-Glucose. Melibiose + H2O <=> D-Galactose + D-Glucose (R01101, EC 3.2.1.22). Catalysed by alpha-galactosidase: HX109_09720.
- Stachyose => D-Galactose + Raffinose. Stachyose + H2O <=> Raffinose + D-Galactose (R03634, EC 3.2.1.22). Catalysed by alpha-galactosidase: HX109_09720.
- D-Gal alpha 1->6D-Gal alpha 1->6D-Glucose => Melibiose + D-Galactose. D-Gal alpha 1->6D-Gal alpha 1->6D-Glucose + H2O <=> D-Galactose + Melibiose (R05549, EC 3.2.1.22). Catalysed by alpha-galactosidase: HX109_09720.
- D-Glucose 1-phosphate <=> alpha-D-Glucose 6-phosphate (R00959, EC 5.4.2.2). Catalysed by phosphoglucomutase: HX109_11550.
- 3-beta-D-Galactosyl-sn-glycerol <=> Glycerol + D-Galactose. 3-beta-D-Galactosyl-sn-glycerol + H2O <=> D-Galactose + Glycerol (R01104, EC 3.2.1.22). Catalysed by alpha-galactosidase: HX109_09720.
- Epimelibiose <=> D-Mannose + D-Galactose. Epimelibiose + H2O <=> D-Mannose + D-Galactose (R01329, EC 3.2.1.22). Catalysed by alpha-galactosidase: HX109_09720.
- Melibiitol <=> D-Sorbitol + D-Galactose. Melibiitol + H2O <=> D-Sorbitol + D-Galactose (R02926, EC 3.2.1.22). Catalysed by alpha-galactosidase: HX109_09720.

## Modules complete in this genome
- Galactose degradation, Leloir pathway, galactose => alpha-D-glucose-1P (M00632)
- UDP-Gal biosynthesis, Gal => UDP-Gal (M00554)
